Membrane Metabolism in Nitrosomonas europaea ATCC 19718
Subsystem of EMBL GEMs Nitrosomonas europaea ATCC 19718, a genome-scale metabolic model of Nitrosomonas europaea ATCC 19718. It holds 10 reactions and 1 gene.
The model file names no subsystems; reactions are grouped by the subsystem or pathway that their identifiers have in BiGG, VMH, KEGG or MetaCyc, so a group may be only a fragment of its pathway.

reaction | equation | compartment | EC | gene rule | PMID
FASm220 | 3 H+ + (S)-Methylmalonyl-CoA + 2 NADPH + Arachidic acid -> CO2 + CoA + H2O + 2 NADP+ + Methyl behenic acid | cytosol | - | ACW2AQ_RS07130 | -
FASm240 | 3 H+ + (S)-Methylmalonyl-CoA + 2 NADPH + Methyl behenic acid -> CO2 + CoA + H2O + 2 NADP+ + Dimethyl lignoceric acid | cytosol | - | ACW2AQ_RS07130 | -
FASm260 | 3 H+ + (S)-Methylmalonyl-CoA + 2 NADPH + Dimethyl lignoceric acid -> CO2 + CoA + H2O + 2 NADP+ + Tri-methyl hexacosanoate | cytosol | - | ACW2AQ_RS07130 | -
FASm280 | 3 H+ + (S)-Methylmalonyl-CoA + 2 NADPH + Tri-methyl hexacosanoate -> CO2 + CoA + H2O + 2 NADP+ + Tetra-methyl octacosanoate | cytosol | - | ACW2AQ_RS07130 | -
PDIMAS | 2 H+ + 2 Tetra-methyl octacosanoate + Phthiocerol A -> 2 H2O + Phthiocerol dimycocerosate A (Mtb) | cytosol | - | - | -
ARACHTA | Acyl carrier protein + Arachidyl coenzyme A <-> CoA + Eicosanoyl-ACP (n-C20:0) | cytosol | - | - | -
PREPTHS | 14 H+ + 2 Malonyl-CoA + 2 (S)-Methylmalonyl-CoA + 10 NADPH + Eicosanoyl-ACP (n-C20:0) -> 2 CO2 + 4 CoA + 5 H2O + 10 NADP+ + Phthiocerol precursor bound ACP | cytosol | - | - | -
PREPHACPH | H2O + Phthiocerol precursor bound ACP -> Acyl carrier protein + H+ + Phthiocerol precursor | cytosol | - | - | -
PHTHDLS | H+ + Phthiocerol precursor -> CO2 + Phthiodolone | cytosol | - | - | -
PHTHS | S-Adenosyl-L-methionine + NADPH + Phthiodolone -> S-Adenosyl-L-homocysteine + NADP+ + Phthiocerol A | cytosol | - | - | -